23S rRNA modification in Cryomorphaceae bacterium ECT2AJA-044

Genome GCA_017798125.1 (Bacteroidota); 4 of 12 orthologous groups present.

- RlmH, 23S rRNA pseudoU1915 N3-methylase RlmH (COG1576; EC 2.1.1.177): HZ996_06260 (QTN38768.1, 155 aa)
- RlmL, 23S rRNA G2445 N2-methylase RlmL (COG0116; EC 2.1.1.173): HZ996_09775 (QTN39416.1, 387 aa)
- RlmN, 23S rRNA A2503 and tRNA A37 adenine C2-methylase RlmN (COG0820; EC 2.1.1.192): HZ996_01815 (QTN37925.1, 347 aa)
- RluA, 23S rRNA- or tRNA-specific pseudouridine synthase RluA (COG0564; EC 5.4.99.28;EC 5.4.99.29): HZ996_01990 (QTN39986.1, 279 aa), HZ996_06290 (QTN38773.1, 341 aa), HZ996_09125 (QTN40030.1, 225 aa)
Not found in this genome: RlmE (COG0293), RlmF (COG3129), RlmJ (COG2961), RlmK (COG1092), RlmM (COG2933), RlhA (COG0826), MrnC (COG1939), YhaM (COG3481)
